# Cell cycle organisation > cytokinesis > preprophase microtubule organization > TON1-TRM-PP2A (TTP) preprophase band formation complex

Organism: Oryza alta
Source: MapMan bin assignment (PLAZA 5.0)

Cell cycle organisation > cytokinesis > preprophase microtubule organization > TON1-TRM-PP2A (TTP) preprophase band formation complex > component TON1 (5):
GWHGAZTO010055, GWHGAZTO062299, GWHGAZTO062298, GWHGAZTO065270, GWHGAZTO013266

Cell cycle organisation > cytokinesis > preprophase microtubule organization > TON1-TRM-PP2A (TTP) preprophase band formation complex > component TRM (6):
GWHGAZTO024641, GWHGAZTO041728, GWHGAZTO044915, GWHGAZTO074740, GWHGAZTO089454, GWHGAZTO092442

Cell cycle organisation > cytokinesis > preprophase microtubule organization > TON1-TRM-PP2A (TTP) preprophase band formation complex > catalytic component PP2A-phosphatase (9):
- GWHGAZTO008500
- GWHGAZTO017186
- GWHGAZTO022304
- GWHGAZTO027216
- GWHGAZTO039398
- GWHGAZTO060832
- GWHGAZTO068899
- GWHGAZTO077079
- GWHGAZTO088114

Cell cycle organisation > cytokinesis > preprophase microtubule organization > TON1-TRM-PP2A (TTP) preprophase band formation complex > scaffolding component PP2A-phosphatase (2):
- GWHGAZTO050298
- GWHGAZTO096799

Cell cycle organisation > cytokinesis > preprophase microtubule organization > TON1-TRM-PP2A (TTP) preprophase band formation complex > PP2A-phosphatase regulatory component TON2/FASS (2):
GWHGAZTO032762, GWHGAZTO081791

Identifier: 13.4.1.2
Parent bin: Cell cycle organisation > cytokinesis > preprophase microtubule organization
Child terms with annotated genes: Cell cycle organisation > cytokinesis > preprophase microtubule organization > TON1-TRM-PP2A (TTP) preprophase band formation complex > component TON1 (5); Cell cycle organisation > cytokinesis > preprophase microtubule organization > TON1-TRM-PP2A (TTP) preprophase band formation complex > component TRM (6); Cell cycle organisation > cytokinesis > preprophase microtubule organization > TON1-TRM-PP2A (TTP) preprophase band formation complex > catalytic component PP2A-phosphatase (9); Cell cycle organisation > cytokinesis > preprophase microtubule organization > TON1-TRM-PP2A (TTP) preprophase band formation complex > scaffolding component PP2A-phosphatase (2); Cell cycle organisation > cytokinesis > preprophase microtubule organization > TON1-TRM-PP2A (TTP) preprophase band formation complex > PP2A-phosphatase regulatory component TON2/FASS (2)
